MapMan bin: Vesicle trafficking > autophagosome formation > expansion > ATG8-binding cargo receptor activities > AIM-type ubiquitin-interacting motif > cargo receptor protein *(NBR1)
Species: Solanum tuberosum
Database: MapMan bin assignment (Mercator4 v7, UniTato)
Identifier: 22.9.3.1.1.2
Parent bin: Vesicle trafficking > autophagosome formation > expansion > ATG8-binding cargo receptor activities > AIM-type ubiquitin-interacting motif

Genes assigned to this bin (4):
- PGSC0003DMG400007563
- Soltu.DM.03G025860
- Soltu.DM.05G015400
- Soltu.DM.06G026900
